# Vesicle trafficking > post-Golgi trafficking > vesicle tethering > GARP/EARP complexes > EARP-specific component Syndetin-like

Organism: Sorghum bicolor
Source: MapMan bin assignment (PLAZA 5.0)

Genes assigned to this bin (1):
- LOC8062844 (syndetin)

Identifier: 22.3.4.8.5
Parent bin: Vesicle trafficking > post-Golgi trafficking > vesicle tethering > GARP/EARP complexes
